Pyrimidine salvage in Flagellatimonas centrodinii R2A-3

Genome GCF_016918765.2 (Gammaproteobacteria); 4 of 11 orthologous groups present.

- SsnA, Cytosine deaminase (COG0402; EC 3.5.4.1): JN531_RS15315 (WP_228349719.1, 437 aa)
- NrdB, Ribonucleotide reductase beta subunit (COG0208; EC 1.17.4.1): JN531_RS04620 (WP_228347686.1, 383 aa), JN531_RS16605 (WP_228350019.1, 385 aa)
- NrdA, Ribonucleotide reductase alpha subunit (COG0209; EC 1.17.4.1): JN531_RS04625 (WP_228347687.1, 997 aa)
- URH1, Pyrimidine-specific ribonucleoside hydrolase (COG1957; EC 3.2.2.8): JN531_RS13250 (WP_228349333.1, 309 aa)
Not found in this genome: Cdd (COG0295), Upp (COG0035), PyrR (COG2065), Udk (COG0572), DeoA (COG0213), Tdk (COG1435), Udp (COG2820)
